Protoporphyrin-IX biosynthesis in Caulifigura coniformis

Class: Porphyrin-containing compound metabolism. Proteins placed by automatic annotation (unreviewed entries).

Sub-pathway: 5-aminolevulinate from L-glutamyl-tRNA(Glu)
Step 1 of 2: glutamyl-tRNA reductase (EC 1.2.1.70). Genes: hemA (Pan44_33520, A0A517SGQ5)
  (S)-4-amino-5-oxopentanoate + tRNA(Glu) + NADP(+) = L-glutamyl-tRNA(Glu) + NADPH + H(+) [RHEA:12344]
Step 2 of 2: glutamate-1-semialdehyde 2,1-aminomutase (EC 5.4.3.8). Genes: hemL (Pan44_34860, A0A517SH46)
  (S)-4-amino-5-oxopentanoate = 5-aminolevulinate [RHEA:14265]

Sub-pathway: coproporphyrinogen-III from 5-aminolevulinate
Step 1 of 4: porphobilinogen synthase (EC 4.2.1.24). Genes: hemB (Pan44_16540, A0A517SBX4)
  2 5-aminolevulinate = porphobilinogen + 2 H2O + H(+) [RHEA:24064]
Step 4 of 4: uroporphyrinogen decarboxylase (EC 4.1.1.37). Genes: hemE (Pan44_37120, A0A517SHR6)
  uroporphyrinogen III + 4 H(+) = coproporphyrinogen III + 4 CO2 [RHEA:19865]
